# Mismatch repair - Candidatus Electrothrix sp. GW3-4
KEGG pathway elgw03430
Organism: Candidatus Electrothrix sp. GW3-4 (Prokaryotes > Bacteria > Thermodesulfobacteriota > Electrothrix)
Derived from the reference map by orthology, which does not show that the pathway is active here.
Only part of this genome's gene assignments is listed here.
Class: Genetic Information Processing > Replication and repair

Genes
sbcB (WGN25_15300): exodeoxyribonuclease I [K01141; EC 3.1.11.1]
ligA (WGN25_19490): DNA ligase (NAD+) [K01972; EC 6.5.1.2]
dnaE (WGN25_20155): DNA polymerase III subunit alpha [K02337; EC 2.7.7.7]
dnaN (WGN25_18545): DNA polymerase III subunit beta [K02338; EC 2.7.7.7]
holB (WGN25_17445): DNA polymerase III subunit delta' [K02341; EC 2.7.7.7]
dnaX (WGN25_17530): DNA polymerase III subunit gamma/tau [K02343; EC 2.7.7.7]
mutS (WGN25_14470): DNA mismatch repair protein MutS [K03555]
mutL (WGN25_13535): DNA mismatch repair protein MutL [K03572]
xseA (WGN25_09985): exodeoxyribonuclease VII large subunit [K03601; EC 3.1.11.6]
xseB (WGN25_00500): exodeoxyribonuclease VII small subunit [K03602; EC 3.1.11.6]
recJ (WGN25_09345): single-stranded-DNA-specific exonuclease [K07462; EC 3.1.-.-]
